A KEGG organism pathway
Organism: Salmonella bongori NCTC 12419 (Prokaryotes > Bacteria > Enterobacteria > Salmonella)
Derived from the reference map by orthology, which does not show that the pathway is active here.

[Reactions]
1-Hydroxymethylnaphthalene => 1-Naphthaldehyde. 1-Hydroxymethylnaphthalene + NAD+ <=> 1-Naphthaldehyde + NADH + H+ (R06917, EC 1.1.1.1). Catalysed by alcohol dehydrogenase: SBG_3557; S-(hydroxymethyl)glutathione dehydrogenase / alcohol dehydrogenase: SBG_1455; acetaldehyde dehydrogenase / alcohol dehydrogenase: adh (SBG_1611); alcohol dehydrogenase, propanol-preferring: adhP (SBG_1387); alcohol dehydrogenase: SBG_3264, SBG_3557.
(2-Naphthyl)methanol => 2-Naphthaldehyde. (2-Naphthyl)methanol + NAD+ <=> 2-Naphthaldehyde + NADH + H+ (R06927, EC 1.1.1.1). Catalysed by alcohol dehydrogenase: SBG_3557; S-(hydroxymethyl)glutathione dehydrogenase / alcohol dehydrogenase: SBG_1455; acetaldehyde dehydrogenase / alcohol dehydrogenase: adh; alcohol dehydrogenase, propanol-preferring: adhP; alcohol dehydrogenase: SBG_3264, SBG_3557.

The pathway described above: Naphthalene degradation - Salmonella bongori NCTC 12419
KEGG pathway sbg00626
Class: Metabolism > Xenobiotics biodegradation and metabolism
